A KEGG organism pathway
Organism: Ralstonia pseudosolanacearum GMI1000 (Prokaryotes > Bacteria > Betaproteobacteria > Ralstonia)
Derived from the reference map by orthology, which does not show that the pathway is active here.

## Interactions and regulation (reference wiring, genes placed by orthology)
Key: -> activation, -| inhibition, => induced expression, =| repressed expression, --- binding, -+- dissociation, ..> indirect effect, -/- lost interaction, ... state change.
solI/RSp0779 [rhlI] is linked to solR via N-Octanoyl-L-homoserine lactone
solR => solI/RSp0779 [rhlI]
solR ..> RSp1180 [bapA]; RSc3288 [bcl]

## Genes
RSc2923: putative transmembrane sensor histidine kinase transcription regulator protein [K10916; EC 2.7.13.3, 3.1.3.-]
hfq (RSc1220): putative hfq protein. [K03666]
trpE (RSc2881): probable anthranilate synthase componentIprotein [K01657; EC 4.1.3.27]
trpG (RSc2882): probable panthranilate synthase component II (glutamine amido-transferase) protein [K01658; EC 4.1.3.27]
solI (RSc3286): autoinducer synthesis protein soli. [K13061; EC 2.3.1.184]
RSp0779: probable autoinducer synthase (acyl homoserine lactone synthase) protein [K13061; EC 2.3.1.184]
rfbF (RSc0687): probable dtdp-rhamnosyl transferase rfbf protein [K12990; EC 2.4.1.-]
aroG1 (RSc2660): probable phospho-2-dehydro-3-deoxyheptonate aldolase, phe-sensitive (dahp synthetase) protein [K01626; EC 2.5.1.54]
aroG2 (RSc0743): probable phospho-2-dehydro-3-deoxyheptonate aldolase, phe-sensitive (dahp synthetase) protein [K01626; EC 2.5.1.54]
flhD (RSp1413): probable transcriptional activator flhd. transcription regulator protein [K02403]
flhC (RSp1412): probable flagellar transcriptional activator transcription regulator protein [K02402]
kdpE (RSc3087): probable response regulator transcription regulator protein [K07667]
trbB (RSc2584): probable conjugal transfer protein trbb [K20527; EC 7.4.2.8]
trbC (RSc2583): probable conjugal transfer trbc transmembrane protein [K20528]
trbD (RSc2582): probable conjugal transfer trbd transmembrane protein [K20529]
trbE (RSc2581): probable conjugal transfer protein trbe [K20530; EC 7.4.2.8]
trbJ (RSc2580): probable conjugal transfer trbj signal peptide protein [K20266]
trbL (RSc2578): putative conjugal transfer trbl transmembrane protein [K07344]
trbF (RSc2577): probable conjugal transfer trbf transmembrane protein [K20531]
trbG (RSc2576): probable conjugal transfer lipoprotein trbg [K20532]
trbI (RSc2575): probable conjugal transfer trbi transmembrane protein [K20533]
RSc1791: probable solute-binding periplasmic (pbp) abc transporter protein [K02055]
RSc1733: probable bacterial extracellular solute-binding; signal peptide protein [K02055]
RSc1731: probable transmembrane abc transporter protein [K02053]
RSc1792: probable transport system permease transmembrane abc transporter protein [K02053]
RSc1793: probable permease transmembrane abc transporter protein [K02053]
RSc1732: putative binding-protein-dependent transport systems inner membrane component abc transporter [K02054]
RSc1794: probable atp-binding abc transporter protein [K02052]
RSc1734: probable atp-binding abc transporter protein [K02052]
RSc3300: putative amino-acid transport signal peptide protein [K01999]
RSc3329: probable amino-acid-binding periplasmic (pbp) abc transporter protein [K01999]
RSp1592: probable abc-type branched-chain amino acid transport systems, periplasmic component abc transporter protein [K01999]
RSc3342: putative substrate-binding periplasmic (pbp) abc transporter protein [K01999]
RSc2441: putative amino acid-binding periplasmic abc transporter protein [K01999]
livJ (RSc1750): probable leu/ile/val-binding precursor signal peptide protein [K01999]
RSc2428: probable amino acid-binding periplasmic (pbp) abc transporter protein [K01999]
RSc2244: probable substrate-binding periplasmic abc transporter protein [K01999]
RSc2070: probable transporter signal peptide protein [K01999]
RSp0013: probable amino acid-binding periplasmic (pbp) abc transporter protein [K01999]
RSp1298: putative abc-type branched-chain amino acid transport system abc transporter protein [K01999]
RSc3341: probable transmembrane abc transporter protein [K01997]
livH2 (RSc2440): putative amino-acid transmembrane abc transporter protein [K01997]
RSc2248: probable transmembrane abc transporter protein [K01997]
livH1 (RSc1751): putative amino acid transmembrane transmembrane protein [K01997]
RSp0014: probable amino-acid transmembrane lipoprotein abc transporter [K01997]
RSp0705: probable amino-acid transmembrane abc transporter protein [K01997]
RSc3340: probable transmembrane abc transporter protein [K01998]
RSc2439: probable amino-acid transmembrane abc transporter protein [K01998]
RSc2247: probable transmembrane abc transporter protein [K01998]
livM (RSc1752): probable amino acid transport system permease lipoprotein transmembrane [K01998]
RSp0015: probable amino-acid transmembrane abc transporter protein [K01998]
RSp0706: probable amino-acid composite atp-binding transmembrane abc transporter protein [K01995]
RSc3344: probable atp-binding abc transporter protein [K01995]
RSc2438: probable amino acid atp-binding abc transporter protein [K01995]
RSc2246: probable atp-binding abc transporter protein [K01995]
livG (RSc1753): probable amino-acid atp-binding abc transporter protein [K01995]
RSp0016: probable amino-acid atp-binding abc transporter protein [K01995]
RSc3343: probable atp-binding abc transporter protein [K01996]
RSc2437: probable amino acid atp-binding abc transporter protein [K01996]
RSc2245: probable atp-binding abc transporter protein [K01996]
livF (RSc1754): probable amino-acid atp-binding abc transporter protein [K01996]
RSp0017: probable amino-acid atp-binding abc transporter protein [K01996]
RSp0707: probable amino-acid composite atp-binding transmembrane abc transporter protein [K01996]
solR (RSc3287): transcriptional activator solr. transcription regulator protein [K19666]
RSp1180: probable hemagglutinin/hemolysin-related protein [K20276]
RSc3288: probable sugar-binding lectin protein [K20277]
RSc0064: putative long-chain-fatty-acid--coa ligase protein [K01897; EC 6.2.1.3]
fadD1 (RSc2857): probable long-chain-fatty-acid--coa ligase protein [K01897; EC 6.2.1.3]
RSp0805: putative transcription regulator protein [K10914]
ribD (RSc0715): probable riboflavin biosynthesis bifunctional ribd : diaminohydroxyphosphoribosylaminopyrimidine deaminase + 5-amino-6-(5-phosphoribosylamino)uracil reductase oxidoreductase protein [K11752; EC 3.5.4.26, 1.1.1.193]
RSc0009: probable drug efflux lipoprotein [K18139]
RSp0817: probable outer membrane drug efflux lipoprotein [K18139]
dppA1 (RSc2870): probable periplasmic dipeptide transport protein [K02035]
dppA2 (RSc1886): probable periplasmic dipeptide transport protein precursor [K02035]
RSc0044: probable substrate-binding periplasmic (pbp) abc transporter protein [K02035]
RSc2006: probable extracellular solute-binding, family 5 abc transporter protein [K02035]
dppB1 (RSc2869): probable transmembrane (dipeptide transport system permease) abc transporter protein [K02033]
dppB2 (RSc1882): probable dipeptide transmembrane abc transporter protein [K02033]
dppC2 (RSc1883): probable dipeptide transmembrane abc transporter protein [K02034]
dppC1 (RSc2868): probable dipeptide transport system permease transmembrane protein [K02034]
dppD1 (RSc2867): probable oligopeptide atp-binding abc transporter protein [K02031]
dppD2 (RSc1884): probable oligopeptide atp-binding abc transporter protein [K02031]
dppF2 (RSc1885): probable oligopeptide atp-binding abc transporter protein [K02032]
dppF1 (RSc2866): probable oligopeptide atp-binding abc transporter protein [K02032]
oxaA (RSc0004): putative preprotein translocase subunit yidc transmembrane [K03217]
RSc2653: probable protease signal peptide protein [K14645; EC 3.4.21.-]
RSc2654: probable serine protease protein [K14645; EC 3.4.21.-]
secE (RSc3040): putative preprotein translocase (sece subunit) transmembrane [K03073]
secG (RSc2063): putative-export membrane protein secg (translocase) transmembrane [K03075]
secY (RSc2999): probable preprotein translocase secy (membrane subunit) transmembrane [K03076]
yajC (RSc2714): probable preprotein translocase subunit yajc transmembrane [K03210]
secA (RSc2834): probable preprotein translocase seca subunit [K03070; EC 7.4.2.8]
ftsY (RSc0386): putative cell division protein [K03110]
secB (RSc0356): probable protein-export protein secb [K03071]
ffh (RSc2811): probable gtp-binding signal recognition particle srp54, g-domain protein [K03106; EC 3.6.5.4]
plcN (RSc0319): probable non-hemolytic phospholipase c (phosphatidylcholine cholinephosphohydrolase) signal peptide protein [K01114; EC 3.1.4.3]

This pathway is Quorum sensing - Ralstonia pseudosolanacearum GMI1000.
KEGG pathway rso02024
Class: Cellular Processes > Cellular community - prokaryotes
